# Amino acid metabolism > biosynthesis > shikimate family > phenylalanine and tyrosine

Organism: Avicennia marina
Source: MapMan bin assignment (PLAZA 5.0)

Amino acid metabolism > biosynthesis > shikimate family > phenylalanine and tyrosine > chorismate mutase (4):
MSTRG.15462, MSTRG.23909, MSTRG.25842, MSTRG.3343

Amino acid metabolism > biosynthesis > shikimate family > phenylalanine and tyrosine > prephenate aminotransferase (PPA-AT) (2):
MSTRG.23329, MSTRG.2552

Amino acid metabolism > biosynthesis > shikimate family > phenylalanine and tyrosine > arogenate dehydrogenase (ADH) (2):
MSTRG.26333 MSTRG.27295

Amino acid metabolism > biosynthesis > shikimate family > phenylalanine and tyrosine > arogenate dehydratase (ADT) (4):
- MSTRG.14638
- MSTRG.18632
- MSTRG.7203
- MSTRG.21060

Identifier: 4.1.5.2
Parent bin: Amino acid metabolism > biosynthesis > shikimate family
Child terms with annotated genes: Amino acid metabolism > biosynthesis > shikimate family > phenylalanine and tyrosine > chorismate mutase (4); Amino acid metabolism > biosynthesis > shikimate family > phenylalanine and tyrosine > prephenate aminotransferase (PPA-AT) (2); Amino acid metabolism > biosynthesis > shikimate family > phenylalanine and tyrosine > arogenate dehydrogenase (ADH) (2); Amino acid metabolism > biosynthesis > shikimate family > phenylalanine and tyrosine > arogenate dehydratase (ADT) (4)
